Thymidylate biosynthesis in Sphingobium indicum UT26S

Genome GCF_000091125.1 (Alphaproteobacteria); 4 of 7 orthologous groups present.

- Dcd, dCTP deaminase (COG0717; EC 3.5.4.13): SJA_RS07435 (WP_007688937.1, 184 aa)
- Dut, dUTP pyrophosphatase (dUTPase) (COG0756; EC 3.6.1.23): SJA_RS16585 (WP_013041541.1, 154 aa)
- ThyA, Thymidylate synthase (COG0207; EC 2.1.1.45): SJA_RS06105 (WP_007683513.1, 311 aa)
- Tmk, Thymidylate kinase (COG0125; EC 2.7.4.9): SJA_RS07860 (WP_013039993.1, 213 aa)
Not found in this genome: NrdD (COG1328), Dut2 (COG4508), ThyX (COG1351)
